Organism: Coffea canephora
Source: MapMan bin assignment (PLAZA 5.0)

Genes assigned to this bin (2):
- Cc09_g07510
- Cc09_g07560

MapMan bin: Lipid metabolism > sphingolipid biosynthesis > sphingolipid fatty acid 2-hydroxylase (FAH)
Identifier: 5.4.11
Parent bin: Lipid metabolism > sphingolipid biosynthesis
